# Kaladp0011s0371 targets

Organism: Kalanchoe laxiflora
Source: PlantRegMap
Method: promoter scan with the factor's binding motif, no further support

Genes with the motif in their promoter (729):
Kaladp0001s0007, Kaladp0001s0057, Kaladp0001s0091, Kaladp0001s0115, Kaladp0001s0150, Kaladp0001s0190, Kaladp0001s0196, Kaladp0001s0210, Kaladp0001s0212, Kaladp0001s0213, Kaladp0001s0224, Kaladp0001s0263, Kaladp0001s0265, Kaladp0001s0269, Kaladp0001s0270, Kaladp0001s0280, Kaladp0001s0314, Kaladp0002s0030, Kaladp0002s0106, Kaladp0002s0107, Kaladp0003s0014, Kaladp0003s0071, Kaladp0003s0107, Kaladp0003s0108, Kaladp0003s0122,
Kaladp0003s0136, Kaladp0003s0137, Kaladp0006s0004, Kaladp0006s0037, Kaladp0006s0051, Kaladp0006s0076, Kaladp0006s0080, Kaladp0006s0120, Kaladp0007s0055, Kaladp0007s0059, Kaladp0007s0066, Kaladp0008s0042, Kaladp0008s0090, Kaladp0008s0121, Kaladp0008s0201, Kaladp0008s0339, Kaladp0008s0345, Kaladp0008s0422, Kaladp0008s0430, Kaladp0008s0452, Kaladp0008s0511, Kaladp0008s0542, Kaladp0008s0560, Kaladp0008s0566, Kaladp0008s0836,
Kaladp0008s0842, Kaladp0008s0859, Kaladp0009s0047, Kaladp0010s0018, Kaladp0010s0050, Kaladp0010s0162, Kaladp0010s0166, Kaladp0010s0167, Kaladp0010s0189, Kaladp0011s0002, Kaladp0011s0018, Kaladp0011s0048, Kaladp0011s0084, Kaladp0011s0090, Kaladp0011s0115, Kaladp0011s0116, Kaladp0011s0165, Kaladp0011s0228, Kaladp0011s0255, Kaladp0011s0369, Kaladp0011s0373, Kaladp0011s0455, Kaladp0011s0588, Kaladp0011s0672, Kaladp0011s0748,
Kaladp0011s0826, Kaladp0011s0839, Kaladp0011s0856, Kaladp0011s0858, Kaladp0011s0859, Kaladp0011s0943, Kaladp0011s0945, Kaladp0011s1056, Kaladp0011s1066, Kaladp0011s1212, Kaladp0011s1246, Kaladp0011s1253, Kaladp0011s1292, Kaladp0011s1307, Kaladp0011s1319, Kaladp0011s1320, Kaladp0011s1329, Kaladp0011s1365, Kaladp0012s0113, Kaladp0013s0001, Kaladp0014s0017, Kaladp0015s0077, Kaladp0015s0140, Kaladp0015s0149, Kaladp0015s0188,
Kaladp0015s0201, Kaladp0016s0011, Kaladp0016s0039, Kaladp0016s0169, Kaladp0016s0188, Kaladp0016s0232, Kaladp0016s0248, Kaladp0016s0302, Kaladp0016s0348, Kaladp0018s0077, Kaladp0018s0125, Kaladp0018s0160, Kaladp0018s0167, Kaladp0018s0168, Kaladp0018s0172, Kaladp0018s0245, Kaladp0018s0250, Kaladp0018s0316, Kaladp0019s0001, Kaladp0019s0019, Kaladp0020s0088, Kaladp0020s0115, Kaladp0020s0142, Kaladp0020s0145, Kaladp0020s0166,
Kaladp0020s0204, Kaladp0020s0205, Kaladp0020s0225, Kaladp0021s0072, Kaladp0021s0096, Kaladp0021s0111, Kaladp0022s0057, Kaladp0022s0117, Kaladp0022s0232, Kaladp0022s0233, Kaladp0023s0007, Kaladp0023s0049, Kaladp0023s0077, Kaladp0024s0059, Kaladp0024s0128, Kaladp0024s0151, Kaladp0024s0177, Kaladp0024s0190, Kaladp0024s0215, Kaladp0024s0219, Kaladp0024s0223, Kaladp0024s0253, Kaladp0024s0290, Kaladp0024s0301, Kaladp0024s0319,
Kaladp0024s0326, Kaladp0024s0465, Kaladp0024s0482, Kaladp0024s0491, Kaladp0024s0498, Kaladp0024s0505, Kaladp0024s0522, Kaladp0024s0557, Kaladp0024s0729, Kaladp0024s0861, Kaladp0024s0908, Kaladp0025s0004, Kaladp0026s0038, Kaladp0026s0072, Kaladp0026s0135, Kaladp0027s0079, Kaladp0028s0025, Kaladp0028s0032, Kaladp0028s0033, Kaladp0028s0045, Kaladp0028s0089, Kaladp0029s0019, Kaladp0029s0033, Kaladp0029s0034, Kaladp0029s0088,
Kaladp0029s0147, Kaladp0029s0161, Kaladp0030s0091, Kaladp0030s0098, Kaladp0030s0148, Kaladp0030s0152, Kaladp0031s0028, Kaladp0031s0171, Kaladp0032s0005, Kaladp0032s0048, Kaladp0032s0180, Kaladp0032s0222, Kaladp0032s0264, Kaladp0032s0266, Kaladp0032s0322, Kaladp0032s0379, Kaladp0032s0392, Kaladp0033s0001, Kaladp0033s0002, Kaladp0033s0030, Kaladp0033s0173, Kaladp0033s0234, Kaladp0033s0243, Kaladp0033s0277, Kaladp0033s0289,
Kaladp0034s0046, Kaladp0034s0068, Kaladp0034s0089, Kaladp0035s0062, Kaladp0035s0079, Kaladp0036s0026, Kaladp0036s0091, Kaladp0036s0151, Kaladp0036s0202, Kaladp0036s0218, Kaladp0036s0221, Kaladp0036s0222, Kaladp0036s0289, Kaladp0036s0290, Kaladp0037s0008, Kaladp0037s0014, Kaladp0037s0020, Kaladp0037s0026, Kaladp0037s0036, Kaladp0037s0039, Kaladp0037s0049, Kaladp0037s0127, Kaladp0037s0180, Kaladp0037s0185, Kaladp0037s0188,
Kaladp0037s0248, Kaladp0037s0284, Kaladp0037s0287, Kaladp0037s0290, Kaladp0037s0292, Kaladp0037s0332, Kaladp0037s0406, Kaladp0037s0421, Kaladp0037s0463, Kaladp0037s0464, Kaladp0037s0508, Kaladp0039s0059, Kaladp0039s0060, Kaladp0039s0109, Kaladp0039s0148, Kaladp0039s0219, Kaladp0039s0415, Kaladp0039s0430, Kaladp0039s0648, Kaladp0039s0737, Kaladp0040s0065, Kaladp0040s0119, Kaladp0040s0131, Kaladp0040s0143, Kaladp0040s0154,
Kaladp0040s0172, Kaladp0040s0175, Kaladp0040s0182, Kaladp0040s0208, Kaladp0040s0255, Kaladp0040s0265, Kaladp0040s0266, Kaladp0040s0280, Kaladp0040s0289, Kaladp0040s0682, Kaladp0040s0711, Kaladp0040s0725, Kaladp0040s0739, Kaladp0042s0052, Kaladp0042s0060, Kaladp0042s0065, Kaladp0042s0304, Kaladp0042s0314, Kaladp0042s0321, Kaladp0042s0351, Kaladp0043s0122, Kaladp0043s0128, Kaladp0043s0214, Kaladp0043s0216, Kaladp0044s0062,
Kaladp0045s0053, Kaladp0045s0113, Kaladp0045s0119, Kaladp0045s0129, Kaladp0045s0188, Kaladp0045s0288, Kaladp0045s0378, Kaladp0045s0438, Kaladp0046s0007, Kaladp0046s0105, Kaladp0046s0172, Kaladp0046s0332, Kaladp0046s0333, Kaladp0047s0042, Kaladp0047s0043, Kaladp0047s0059, Kaladp0047s0060, Kaladp0047s0063, Kaladp0047s0064, Kaladp0047s0085, Kaladp0047s0086, Kaladp0047s0091, Kaladp0047s0099, Kaladp0047s0128, Kaladp0047s0129,
Kaladp0047s0134, Kaladp0048s0037, Kaladp0048s0040, Kaladp0048s0072, Kaladp0048s0079, Kaladp0048s0089, Kaladp0048s0093, Kaladp0048s0098, Kaladp0048s0114, Kaladp0048s0170, Kaladp0048s0192, Kaladp0048s0227, Kaladp0048s0244, Kaladp0048s0249, Kaladp0048s0378, Kaladp0048s0428, Kaladp0048s0432, Kaladp0048s0449, Kaladp0048s0485, Kaladp0048s0490, Kaladp0048s0515, Kaladp0048s0523, Kaladp0048s0593, Kaladp0048s0606, Kaladp0048s0607,
Kaladp0048s0654, Kaladp0048s0661, Kaladp0048s0813, Kaladp0048s0876, Kaladp0048s0878, Kaladp0048s0888, Kaladp0049s0010, Kaladp0049s0041, Kaladp0049s0042, Kaladp0050s0011, Kaladp0050s0069, Kaladp0050s0081, Kaladp0050s0099, Kaladp0050s0152, Kaladp0050s0181, Kaladp0050s0199, Kaladp0050s0222, Kaladp0050s0296, Kaladp0050s0312, Kaladp0050s0315, Kaladp0050s0323, Kaladp0053s0018, Kaladp0053s0022, Kaladp0053s0169, Kaladp0053s0188,
Kaladp0053s0228, Kaladp0053s0242, Kaladp0053s0263, Kaladp0053s0283, Kaladp0053s0358, Kaladp0053s0417, Kaladp0053s0443, Kaladp0053s0449, Kaladp0053s0516, Kaladp0053s0517, Kaladp0053s0536, Kaladp0053s0609, Kaladp0053s0614, Kaladp0053s0697, Kaladp0054s0076, Kaladp0055s0008, Kaladp0055s0094, Kaladp0055s0095, Kaladp0055s0103, Kaladp0055s0109, Kaladp0055s0110, Kaladp0055s0113, Kaladp0055s0131, Kaladp0055s0178, Kaladp0055s0237,
Kaladp0055s0242, Kaladp0055s0244, Kaladp0055s0281, Kaladp0055s0285, Kaladp0055s0323, Kaladp0055s0370, Kaladp0055s0378, Kaladp0055s0385, Kaladp0055s0396, Kaladp0055s0432, Kaladp0055s0556, Kaladp0056s0136, Kaladp0057s0100, Kaladp0057s0103, Kaladp0058s0009, Kaladp0058s0010, Kaladp0058s0017, Kaladp0058s0076, Kaladp0058s0077, Kaladp0058s0232, Kaladp0058s0269, Kaladp0058s0294, Kaladp0058s0298, Kaladp0058s0314, Kaladp0058s0316,
Kaladp0058s0331, Kaladp0058s0366, Kaladp0058s0374, Kaladp0058s0394, Kaladp0058s0456, Kaladp0058s0571, Kaladp0058s0584, Kaladp0058s0585, Kaladp0059s0085, Kaladp0059s0192, Kaladp0059s0282, Kaladp0059s0289, Kaladp0060s0019, Kaladp0060s0095, Kaladp0060s0098, Kaladp0060s0111, Kaladp0060s0163, Kaladp0060s0172, Kaladp0060s0274, Kaladp0060s0291, Kaladp0060s0312, Kaladp0060s0385, Kaladp0060s0405, Kaladp0060s0470, Kaladp0060s0499,
Kaladp0061s0139, Kaladp0061s0171, Kaladp0062s0112, Kaladp0062s0133, Kaladp0062s0145, Kaladp0062s0241, Kaladp0063s0018, Kaladp0063s0058, Kaladp0064s0042, Kaladp0064s0123, Kaladp0064s0154, Kaladp0065s0011, Kaladp0065s0012, Kaladp0065s0025, Kaladp0066s0033, Kaladp0066s0063, Kaladp0066s0069, Kaladp0066s0077, Kaladp0067s0069, Kaladp0067s0076, Kaladp0067s0211, Kaladp0068s0062, Kaladp0068s0089, Kaladp0068s0148, Kaladp0068s0149,
Kaladp0068s0194, Kaladp0068s0224, Kaladp0068s0259, Kaladp0068s0298, Kaladp0068s0314, Kaladp0068s0337, Kaladp0069s0012, Kaladp0069s0062, Kaladp0069s0111, Kaladp0070s0090, Kaladp0070s0111, Kaladp0070s0184, Kaladp0071s0020, Kaladp0071s0076, Kaladp0071s0100, Kaladp0071s0101, Kaladp0071s0114, Kaladp0071s0115, Kaladp0071s0272, Kaladp0071s0353, Kaladp0071s0359, Kaladp0071s0362, Kaladp0071s0374, Kaladp0072s0008, Kaladp0072s0059,
Kaladp0074s0055, Kaladp0074s0056, Kaladp0074s0072, Kaladp0075s0010, Kaladp0076s0010, Kaladp0076s0013, Kaladp0076s0058, Kaladp0076s0122, Kaladp0076s0198, Kaladp0076s0221, Kaladp0076s0282, Kaladp0076s0287, Kaladp0076s0341, Kaladp0076s0378, Kaladp0076s0379, Kaladp0078s0026, Kaladp0078s0038, Kaladp0079s0017, Kaladp0079s0018, Kaladp0079s0023, Kaladp0079s0073, Kaladp0079s0179, Kaladp0079s0180, Kaladp0079s0188, Kaladp0080s0009,
Kaladp0080s0010, Kaladp0080s0011, Kaladp0080s0012, Kaladp0080s0030, Kaladp0080s0047, Kaladp0080s0157, Kaladp0081s0015, Kaladp0081s0042, Kaladp0081s0253, Kaladp0081s0254, Kaladp0081s0268, Kaladp0081s0298, Kaladp0081s0308, Kaladp0081s0323, Kaladp0081s0343, Kaladp0081s0385, Kaladp0082s0018, Kaladp0082s0047, Kaladp0082s0067, Kaladp0082s0147, Kaladp0083s0052, Kaladp0084s0020, Kaladp0084s0036, Kaladp0084s0037, Kaladp0084s0057,
Kaladp0084s0068, Kaladp0084s0075, Kaladp0084s0092, Kaladp0085s0016, Kaladp0085s0104, Kaladp0085s0131, Kaladp0085s0136, Kaladp0086s0034, Kaladp0086s0035, Kaladp0086s0067, Kaladp0087s0014, Kaladp0087s0045, Kaladp0087s0079, Kaladp0087s0088, Kaladp0087s0123, Kaladp0087s0131, Kaladp0087s0179, Kaladp0087s0203, Kaladp0088s0020, Kaladp0088s0030, Kaladp0088s0037, Kaladp0088s0038, Kaladp0088s0080, Kaladp0088s0114, Kaladp0089s0097,
Kaladp0089s0113, Kaladp0089s0115, Kaladp0089s0134, Kaladp0090s0076, Kaladp0090s0083, Kaladp0091s0030, Kaladp0091s0064, Kaladp0091s0184, Kaladp0092s0089, Kaladp0092s0093, Kaladp0092s0094, Kaladp0092s0169, Kaladp0092s0220, Kaladp0092s0221, Kaladp0093s0001, Kaladp0093s0015, Kaladp0093s0049, Kaladp0093s0148, Kaladp0094s0124, Kaladp0095s0044, Kaladp0095s0109, Kaladp0095s0116, Kaladp0095s0129, Kaladp0095s0153, Kaladp0095s0164,
Kaladp0095s0178, Kaladp0095s0180, Kaladp0095s0341, Kaladp0095s0360, Kaladp0095s0385, Kaladp0095s0391, Kaladp0095s0395, Kaladp0095s0442, Kaladp0095s0450, Kaladp0095s0453, Kaladp0095s0456, Kaladp0095s0555, Kaladp0095s0596, Kaladp0095s0625, Kaladp0095s0666, Kaladp0095s0670, Kaladp0095s0728, Kaladp0095s0770, Kaladp0095s0832, Kaladp0098s0040, Kaladp0098s0188, Kaladp0098s0204, Kaladp0099s0074, Kaladp0099s0132, Kaladp0100s0002,
Kaladp0100s0008, Kaladp0100s0020, Kaladp0100s0034, Kaladp0100s0035, Kaladp0100s0045, Kaladp0100s0075, Kaladp0101s0015, Kaladp0101s0016, Kaladp0101s0044, Kaladp0101s0132, Kaladp0101s0155, Kaladp0101s0156, Kaladp0101s0186, Kaladp0101s0293, Kaladp0101s0294, Kaladp0102s0028, Kaladp0102s0087, Kaladp0102s0116, Kaladp0102s0132, Kaladp0103s0004, Kaladp0103s0022, Kaladp0114s0009, Kaladp0119s0004, Kaladp0122s0001, Kaladp0131s0019,
Kaladp0131s0024, Kaladp0131s0033, Kaladp0158s0002, Kaladp0164s0001, Kaladp0168s0013, Kaladp0172s0022, Kaladp0192s0008, Kaladp0195s0004, Kaladp0197s0004, Kaladp0250s0007, Kaladp0255s0007, Kaladp0255s0014, Kaladp0267s0004, Kaladp0268s0004, Kaladp0280s0001, Kaladp0310s0001, Kaladp0334s0002, Kaladp0351s0004, Kaladp0351s0029, Kaladp0353s0001, Kaladp0370s0001, Kaladp0383s0001, Kaladp0395s0027, Kaladp0403s0004, Kaladp0456s0002,
Kaladp0476s0012, Kaladp0515s0058, Kaladp0515s0087, Kaladp0516s0001, Kaladp0538s0016, Kaladp0538s0024, Kaladp0565s0002, Kaladp0577s0002, Kaladp0577s0004, Kaladp0589s0001, Kaladp0605s0002, Kaladp0607s0004, Kaladp0607s0023, Kaladp0610s0003, Kaladp0630s0023, Kaladp0630s0080, Kaladp0631s0002, Kaladp0666s0016, Kaladp0666s0026, Kaladp0666s0041, Kaladp0674s0058, Kaladp0674s0110, Kaladp0674s0157, Kaladp0674s0179, Kaladp0674s0196,
Kaladp0734s0003, Kaladp0734s0004, Kaladp0748s0049, Kaladp0766s0006, Kaladp0808s0061, Kaladp0809s0030, Kaladp0809s0103, Kaladp0824s0008, Kaladp0824s0023, Kaladp0824s0030, Kaladp0837s0004, Kaladp0840s0032, Kaladp0863s0020, Kaladp0863s0021, Kaladp0863s0022, Kaladp0863s0034, Kaladp0868s0023, Kaladp0871s0001, Kaladp0878s0004, Kaladp0878s0022, Kaladp0878s0023, Kaladp0911s0015, Kaladp0912s0005, Kaladp0921s0005, Kaladp0921s0006,
Kaladp0926s0006, Kaladp0930s0002, Kaladp0964s0026, Kaladp0964s0029, Kaladp0969s0002, Kaladp0972s0012, Kaladp0972s0014, Kaladp0978s0003, Kaladp0979s0001, Kaladp1006s0024, Kaladp1016s0006, Kaladp1077s0005, Kaladp1078s0001, Kaladp1109s0005, Kaladp1141s0006, Kaladp1144s0004, Kaladp1203s0005, Kaladp1204s0003, Kaladp1213s0001, Kaladp1222s0018, Kaladp1222s0041, Kaladp1222s0042, Kaladp1246s0005, Kaladp1262s0011, Kaladp1306s0001,
Kaladp1309s0004, Kaladp1310s0013, Kaladp1314s0007, Kaladp1319s0044
